parathion degradation in Minicystis rosea
Subsystem of Minicystis-rosea (paromita98/RECONSTRUCTION-OF-GENOME-SCALE-METABOLIC-MODEL), a genome-scale metabolic model of Minicystis rosea. It holds 3 reactions.

1. rxn03721, EC 3.1.8.1
   H2O + DNTP ⇌ H+ + PNP + DETP  (cytosol)

2. rxn03837, EC 3.1.8.1
   H2O + Paraoxon ⇌ H+ + PNP + Diethylphosphoric acid  (cytosol)

3. rxn11584, EC 3.1.8.1
   H2O + Aryl dialkyl phosphate ⇌ H+ + Phenol + Dialkyl phosphate  (cytosol)